Oxidative phosphorylation - Mycoplasmopsis columbinasalis
KEGG pathway mcob00190
Organism: Mycoplasmopsis columbinasalis (Prokaryotes > Bacteria > Mycoplasmatota > Mycoplasmopsis)
Derived from the reference map by orthology, which does not show that the pathway is active here.
Class: Metabolism > Energy metabolism

Genes
- atpA (NCTC10184_00189): ATP synthase F0F1 subunit alpha [K02111; EC 7.1.2.2, 7.2.2.1]
- atpD (NCTC10184_00187): ATP synthase beta chain [K02112; EC 7.1.2.2, 7.2.2.1]
- atpG (NCTC10184_00188): ATP synthase gamma chain [K02115]
- atpH (NCTC10184_00190): ATP synthase delta chain [K02113]
- atpC (NCTC10184_00186): ATP synthase epsilon chain [K02114]
- atpB (NCTC10184_00193): F-ATPase subunit 6 [K02108]
- atpF (NCTC10184_00191): ATP synthase F0, [K02109]
- atpE (NCTC10184_00192): ATP synthase [K02110]

Modules complete in this genome
- F-type ATPase, prokaryotes and chloroplasts (M00157)
